One subsystem of KBase model GCF_000006175.1, a genome-scale metabolic model of Methanococcus voltae A3: 6 reactions and 2 genes.
The model file names no subsystems; reactions are grouped by the subsystem or pathway that their identifiers have in BiGG, VMH, KEGG or MetaCyc, so a group may be only a fragment of its pathway.

1. LL-2,6-Diaminoheptanedioate 2-epimerase, EC 5.1.1.7
   LL-2,6-Diaminopimelate <=> meso-2,6-Diaminopimelate  (cytosol)
   Genes: MVOL_RS04665
   KEGG R02735

2. meso-2,6-diaminoheptanedioate carboxy-lyase (L-lysine-forming), EC 4.1.1.20
   H+ + meso-2,6-Diaminopimelate => CO2 + L-Lysine  (cytosol)
   Genes: MVOL_RS01295
   KEGG R00451

3. UDP-N-acetylmuramoyl-L-alanyl-D-glutamate:(L)-meso-2,6-diaminoheptanedioate gamma-ligase (ADP-forming), EC 6.3.2.13
   ATP + meso-2,6-Diaminopimelate + UDP-N-acetylmuramoyl-L-alanyl-D-glutamate => ADP + Phosphate + H+ + UDP-N-acetylmuramoyl-L-alanyl-D-gamma-glutamyl-meso-2-6-diaminopimelate  (cytosol)
   KEGG R02788

4. UDP-N-acetylmuramoyl-L-alanyl-D-glutamyl-meso-2,6-diaminoheptanedioate:D-alanyl-D-alanine ligase(ADP-forming), EC 6.3.2.10, 6.3.2.15
   ATP + Ala-Ala + UDP-N-acetylmuramoyl-L-alanyl-D-gamma-glutamyl-meso-2-6-diaminopimelate => ADP + Phosphate + H+ + UDP-N-acetylmuramoyl-L-alanyl-D-glutamyl-6-carboxy-L-lysyl-D-alanyl- D-alanine  (cytosol)
   KEGG R04617

5. rxn03012, EC 3.5.99.-
   L-2-Amino-6-oxopimelate => H2O + H+ + tetrahydrodipicolinate  (cytosol)
   KEGG R04336

6. 2,3,4,5-Tetrahydrodipicolinate:NADP+ oxidoreductase, EC 1.3.1.26
   NADPH + H+ + Dihydrodipicolinate => NADP + tetrahydrodipicolinate  (cytosol)
   KEGG R04199

Genes: MVOL_RS04665, MVOL_RS01295

Subsystem: Lysine biosynthesis